A KEGG organism pathway
Organism: Lupinus angustifolius (narrow-leaved blue lupine) (Eukaryotes > Plants > Eudicots > Pea family)
Projected from a reference pathway through KEGG orthologs, so not all of it need apply to this organism.

Reaction sequence 1 (genes listed for only part of it):
Step 1: (6Z,9Z,12Z,15Z,18Z,21Z)-Tetracosahexaenoyl-CoA => (2E,6Z,9Z,12Z,15Z,18Z,21Z)-Tetracosaheptaenoyl-CoA. (6Z,9Z,12Z,15Z,18Z,21Z)-Tetracosahexaenoyl-CoA + Oxygen <=> (2E,6Z,9Z,12Z,15Z,18Z,21Z)-Tetracosaheptaenoyl-CoA + Hydrogen peroxide (R07934, EC 1.3.3.6). Catalysed by acyl-CoA oxidase: 109362443, 109349645, 109331529, 109359355, 109332987, 109348886, 109348887, 109352641, 109351850, 109349634.
Step 2: (2E,6Z,9Z,12Z,15Z,18Z,21Z)-Tetracosaheptaenoyl-CoA => (3R,6Z,9Z,12Z,15Z,18Z,21Z)-3-Hydroxytetracosahexaenoyl-CoA. Reaction R07935. No gene is listed for this step.
Step 3: (3R,6Z,9Z,12Z,15Z,18Z,21Z)-3-Hydroxytetracosahexaenoyl-CoA => (6Z,9Z,12Z,15Z,18Z,21Z)-3-Oxotetracosahexaenoyl-CoA. Reaction R07936. No gene is listed for this step.
Step 4: (6Z,9Z,12Z,15Z,18Z,21Z)-3-Oxotetracosahexaenoyl-CoA => (4Z,7Z,10Z,13Z,16Z,19Z)-Docosahexaenoyl-CoA. (4Z,7Z,10Z,13Z,16Z,19Z)-Docosahexaenoyl-CoA + Acetyl-CoA <=> CoA + (6Z,9Z,12Z,15Z,18Z,21Z)-3-Oxotetracosahexaenoyl-CoA (R07937, EC 2.3.1.16). Catalysed by acetyl-CoA acyltransferase 1: 109336314, 109339747, 109362222, 109338708, 109351610.
Step 5: New starting compound: (6Z,9Z,12Z,15Z,18Z)-Tetracosapentaenoyl-CoA => (2E,6Z,9Z,12Z,15Z,18Z)-Tetracosahexaenoyl-CoA. (6Z,9Z,12Z,15Z,18Z)-Tetracosapentaenoyl-CoA + Oxygen <=> (2E,6Z,9Z,12Z,15Z,18Z)-Tetracosahexaenoyl-CoA + Hydrogen peroxide (R07950, EC 1.3.3.6). Catalysed by acyl-CoA oxidase: 109362443, 109349645, 109331529, 109359355, 109332987, 109348886, 109348887, 109352641, 109351850, 109349634.
Step 6: (2E,6Z,9Z,12Z,15Z,18Z)-Tetracosahexaenoyl-CoA => (3R,6Z,9Z,12Z,15Z,18Z)-3-Hydroxytetracosapentaenoyl-CoA. Reaction R07951. No gene is listed for this step.
Step 7: (3R,6Z,9Z,12Z,15Z,18Z)-3-Hydroxytetracosapentaenoyl-CoA => (6Z,9Z,12Z,15Z,18Z)-3-Oxotetracosapentaenoyl-CoA. Reaction R07952. No gene is listed for this step.
Step 8: (6Z,9Z,12Z,15Z,18Z)-3-Oxotetracosapentaenoyl-CoA => (4Z,7Z,10Z,13Z,16Z)-Docosapentaenoyl-CoA. (4Z,7Z,10Z,13Z,16Z)-Docosapentaenoyl-CoA + Acetyl-CoA <=> CoA + (6Z,9Z,12Z,15Z,18Z)-3-Oxotetracosapentaenoyl-CoA (R07953, EC 2.3.1.16). Catalysed by acetyl-CoA acyltransferase 1: 109336314, 109339747, 109362222, 109338708, 109351610.

Further reactions:
* (4Z,7Z,10Z,13Z,16Z,19Z)-Docosahexaenoyl-CoA => (4Z,7Z,10Z,13Z,16Z,19Z)-Docosahexaenoic acid. (4Z,7Z,10Z,13Z,16Z,19Z)-Docosahexaenoyl-CoA + H2O <=> CoA + (4Z,7Z,10Z,13Z,16Z,19Z)-Docosahexaenoic acid (R08180, EC 3.1.2.2). Catalysed by acyl-coenzyme A thioesterase 1/2/4: 109361199, 109341269.
* Palmitoyl-CoA => Hexadecanoic acid. Palmitoyl-CoA + H2O <=> CoA + Hexadecanoic acid (R01274, EC 3.1.2.2). Catalysed by acyl-coenzyme A thioesterase 1/2/4: 109361199, 109341269.
* Octadecanoyl-[acyl-carrier protein] => Oleoyl-[acyl-carrier protein]. Octadecanoyl-[acyl-carrier protein] + 2 Reduced ferredoxin + Oxygen + 2 H+ <=> Oleoyl-[acyl-carrier protein] + 2 Oxidized ferredoxin + 2 H2O (R03370, EC 1.14.19.2). Catalysed by acyl-[acyl-carrier protein] desaturase: 109326136, 109349411, 109340992, 109341515, 109332309.
* 3-Oxostearoyl-CoA + NADPH + H+ => NADP+ + 3-Hydroxyoctadecanoyl-CoA. 3-Oxostearoyl-CoA + NADPH + H+ <=> 3-Hydroxyoctadecanoyl-CoA + NADP+ (R07759, EC 1.1.1.330). Catalysed by 17beta-estradiol 17-dehydrogenase / very-long-chain 3-oxoacyl-CoA reductase: 109328037, 109362474, 109326503, 109326504.
* 3-Hydroxyoctadecanoyl-CoA => (2E)-Octadecenoyl-CoA. 3-Hydroxyoctadecanoyl-CoA <=> (2E)-Octadecenoyl-CoA + H2O (R07760, EC 4.2.1.134). Catalysed by very-long-chain (3R)-3-hydroxyacyl-CoA dehydratase: 109363351, 109355362, 109349147.
* NADPH + H+ + (2E)-Octadecenoyl-CoA => Stearoyl-CoA. (2E)-Octadecenoyl-CoA + NADPH + H+ <=> Stearoyl-CoA + NADP+ (R07761, EC 1.3.1.93). Catalysed by very-long-chain enoyl-CoA reductase: 109361041, 109356796.
* Oleoyl-CoA => (9Z)-Octadecenoic acid. Oleoyl-CoA + H2O <=> CoA + (9Z)-Octadecenoic acid (R08176, EC 3.1.2.2). Catalysed by acyl-coenzyme A thioesterase 1/2/4: 109361199, 109341269.
* Links Oleoyl-CoA and Linoleoyl-CoA. Oleoyl-CoA + 2 Ferrocytochrome b5 + Oxygen + 2 H+ <=> Linoleoyl-CoA + 2 Ferricytochrome b5 + 2 H2O (R11043, EC 1.14.19.6). Catalysed by omega-6 fatty acid desaturase / acyl-lipid omega-6 desaturase (Delta-12 desaturase): 109345961, 109331342, 109328907, 109346314, 109347587.
* gamma-Linolenoyl-CoA => (6Z,9Z,12Z)-Octadecatrienoic acid. gamma-Linolenoyl-CoA + H2O <=> CoA + (6Z,9Z,12Z)-Octadecatrienoic acid (R08181, EC 3.1.2.2). Catalysed by acyl-coenzyme A thioesterase 1/2/4: 109361199, 109341269.
* Linoleoyl-CoA => Linoleate. Linoleoyl-CoA + H2O <=> CoA + Linoleate (R08177, EC 3.1.2.2). Catalysed by acyl-coenzyme A thioesterase 1/2/4: 109361199, 109341269.
* (9Z,12Z,15Z)-Octadecatrienoyl-CoA => (9Z,12Z,15Z)-Octadecatrienoic acid. (9Z,12Z,15Z)-Octadecatrienoyl-CoA + H2O <=> CoA + (9Z,12Z,15Z)-Octadecatrienoic acid (R08178, EC 3.1.2.2). Catalysed by acyl-coenzyme A thioesterase 1/2/4: 109361199, 109341269.
* Stearoyl-CoA => Octadecanoic acid. Stearoyl-CoA + H2O <=> CoA + Octadecanoic acid (R08174, EC 3.1.2.2). Catalysed by acyl-coenzyme A thioesterase 1/2/4: 109361199, 109341269.
* Eicosanoyl-CoA => Icosanoic acid. Eicosanoyl-CoA + H2O <=> CoA + Icosanoic acid (R08175, EC 3.1.2.2). Catalysed by acyl-coenzyme A thioesterase 1/2/4: 109361199, 109341269.
* (5Z,8Z,11Z,14Z,17Z)-Icosapentaenoyl-CoA => (5Z,8Z,11Z,14Z,17Z)-Icosapentaenoic acid. (5Z,8Z,11Z,14Z,17Z)-Icosapentaenoyl-CoA + H2O <=> CoA + (5Z,8Z,11Z,14Z,17Z)-Icosapentaenoic acid (R08179, EC 3.1.2.2). Catalysed by acyl-coenzyme A thioesterase 1/2/4: 109361199, 109341269.
* 8,11,14-Eicosatrienoyl-CoA => Dihomo-gamma-linolenate. 8,11,14-Eicosatrienoyl-CoA + H2O <=> CoA + Dihomo-gamma-linolenate (R08182, EC 3.1.2.2). Catalysed by acyl-coenzyme A thioesterase 1/2/4: 109361199, 109341269.
* Arachidonyl-CoA => Arachidonate. Arachidonyl-CoA + H2O <=> CoA + Arachidonate (R08183, EC 3.1.2.2). Catalysed by acyl-coenzyme A thioesterase 1/2/4: 109361199, 109341269.

Name of this pathway: Biosynthesis of unsaturated fatty acids - Lupinus angustifolius (narrow-leaved blue lupine)
KEGG pathway lang01040
Class: Metabolism > Lipid metabolism

Modules complete in this genome:
* Fatty acid elongation in endoplasmic reticulum (M00415)
